Pathway: Lysosome - Agarivorans sediminis
KEGG pathway agz04142
Organism: Agarivorans sediminis (Prokaryotes > Bacteria > other Gammaproteobacteria > Agarivorans)
The steps and any description are KEGG's general ones. This genome's genes are matched to them by orthology.
Class: Cellular Processes > Transport and catabolism

Lysosomes are membrane-delimited organelles in animal cells serving as the cell's main digestive compartment to which all sorts of macromolecules are delivered for degradation. They contain more than 40 hydrolases in an acidic environment (pH of about 5). After synthesis in the ER, lysosomal enzymes are decorated with mannose-6-phosphate residues, which are recognized by mannose-6-phosphate receptors in the trans-Golgi network. They are packaged into clathrin-coated vesicles and are transported to late endosomes. Substances for digestion are acquired by the lysosomes via a series of processes including endocytosis, phagocytosis, and autophagy.

## Genes
* M0C34_04320: glucosylceramidase [K01201; EC 3.2.1.45]
* M0C34_14075: glycoside hydrolase family 2 protein [K01192; EC 3.2.1.25]
